Pathway: Peptidoglycan biosynthesis - Halopseudomonas sp. SMJS2
KEGG pathway hasm00550
Organism: Halopseudomonas sp. SMJS2 (Prokaryotes > Bacteria > other Gammaproteobacteria > Halopseudomonas)
The steps and any description are KEGG's general ones. This genome's genes are matched to them by orthology.
Class: Metabolism > Glycan biosynthesis and metabolism

## Reactions
* UDP-N-acetyl-alpha-D-glucosamine => UDP-N-acetyl-3-(1-carboxyvinyl)-D-glucosamine. Phosphoenolpyruvate + UDP-N-acetyl-alpha-D-glucosamine <=> UDP-N-acetyl-3-(1-carboxyvinyl)-D-glucosamine + Orthophosphate (R00660, EC 2.5.1.7). Catalysed by UDP-N-acetylglucosamine 1-carboxyvinyltransferase: murA (QAO71_03215).
* UDP-N-acetylmuramate => UDP-N-acetylmuramoyl-L-alanine. ATP + UDP-N-acetylmuramate + L-Alanine <=> ADP + Orthophosphate + UDP-N-acetylmuramoyl-L-alanine (R03193, EC 6.3.2.8). Catalysed by UDP-N-acetylmuramate--alanine ligase: murC (QAO71_13265).
* UDP-N-acetylmuramoyl-L-alanine => UDP-N-acetylmuramoyl-L-alanyl-D-glutamate. ATP + UDP-N-acetylmuramoyl-L-alanine + D-Glutamate <=> ADP + Orthophosphate + UDP-N-acetylmuramoyl-L-alanyl-D-glutamate (R02783, EC 6.3.2.9). Catalysed by UDP-N-acetylmuramoylalanine--D-glutamate ligase: murD (QAO71_13280).
* UDPMurNAc(oyl-L-Ala-D-gamma-Glu-L-Lys-D-Ala-D-Ala) + di-trans,poly-cis-Undecaprenyl phosphate => MurAc(oyl-L-Ala-D-gamma-Glu-L-Lys-D-Ala-D-Ala)-diphospho-undecaprenol. UDPMurNAc(oyl-L-Ala-D-gamma-Glu-L-Lys-D-Ala-D-Ala) + di-trans,poly-cis-Undecaprenyl phosphate <=> UMP + MurAc(oyl-L-Ala-D-gamma-Glu-L-Lys-D-Ala-D-Ala)-diphospho-undecaprenol (R05629, EC 2.7.8.13). Catalysed by phospho-N-acetylmuramoyl-pentapeptide-transferase: mraY (QAO71_13285).
* UDP-N-acetylmuramoyl-L-alanyl-D-glutamyl-6-carboxy-L-lysyl-D-alanyl-D-alanine + di-trans,poly-cis-Undecaprenyl phosphate => Undecaprenyl-diphospho-N-acetylmuramoyl-L-alanyl-D-glutamyl-meso-2,6-diaminopimeloyl-D-alanyl-D-alanine. UDP-N-acetylmuramoyl-L-alanyl-D-glutamyl-6-carboxy-L-lysyl-D-alanyl-D-alanine + di-trans,poly-cis-Undecaprenyl phosphate <=> UMP + Undecaprenyl-diphospho-N-acetylmuramoyl-L-alanyl-D-glutamyl-meso-2,6-diaminopimeloyl-D-alanyl-D-alanine (R05630, EC 2.7.8.13). Catalysed by phospho-N-acetylmuramoyl-pentapeptide-transferase: mraY.
* D-Alanine <=> D-Alanyl-D-alanine. ATP + 2 D-Alanine <=> ADP + Orthophosphate + D-Alanyl-D-alanine (R01150, EC 6.3.2.4). Catalysed by D-alanine-D-alanine ligase: QAO71_13260.

## Other genes on the map
* mrcB (QAO71_02315): (GenBank) penicillin-binding protein 1B [K05365; EC 2.4.99.28, 3.4.16.4]
* QAO71_13300: penicillin-binding protein 2 [K03587; EC 3.4.16.4]
